ADP/ATP translocase 1 (Slc25a4, UniProt Q05962)

Organism: Rattus norvegicus

Transport
Adenosine diphosphate: Mitochondrial Outer Membrane => Mitochondrial Matrix; Adenosine triphosphate: Mitochondrial Outer Membrane <= Mitochondrial Matrix; transporter in Mitochondrial Inner Membrane

Function
Involved in mitochondrial ADP/ATP transport. Catalyzes the exchange of cytoplasmic ADP with mitochondrial ATP across the mitochondrial inner membrane.